A KEGG organism pathway
Organism: Arachidicoccus soli (Prokaryotes > Bacteria > Bacteroidota > Arachidicoccus)
The steps and any description are KEGG's general ones. This genome's genes are matched to them by orthology.

Reaction sequence 1
1. Pyruvate => (S)-2-Acetolactate. (S)-2-Acetolactate + CO2 <=> 2 Pyruvate (R00226, EC 2.2.1.6). Catalysed by acetolactate synthase I/II/III large subunit: ilvB (D6B99_04010); acetolactate synthase I/III small subunit: ilvN (D6B99_04005).
2. (S)-2-Acetolactate <=> 3-Hydroxy-3-methyl-2-oxobutanoic acid (R05071, EC 1.1.1.86). Catalysed by ketol-acid reductoisomerase: ilvC (D6B99_03990).
3. 3-Hydroxy-3-methyl-2-oxobutanoic acid <=> (R)-2,3-Dihydroxy-3-methylbutanoate. (R)-2,3-Dihydroxy-3-methylbutanoate + NADP+ <=> 3-Hydroxy-3-methyl-2-oxobutanoic acid + NADPH + H+ (R04440, EC 1.1.1.86). Catalysed by ketol-acid reductoisomerase: ilvC.
* Alternative to steps 2-3: (S)-2-Acetolactate => (R)-2,3-Dihydroxy-3-methylbutanoate. (R)-2,3-Dihydroxy-3-methylbutanoate + NADP+ <=> (S)-2-Acetolactate + NADPH + H+ (R04439, EC 1.1.1.86). Catalysed by ketol-acid reductoisomerase: ilvC.
4. (R)-2,3-Dihydroxy-3-methylbutanoate => 3-Methyl-2-oxobutanoic acid. (R)-2,3-Dihydroxy-3-methylbutanoate <=> 3-Methyl-2-oxobutanoic acid + H2O (R04441, EC 4.2.1.9). Catalysed by dihydroxy-acid dehydratase: ilvD (D6B99_04015).
5. 3-Methyl-2-oxobutanoic acid => L-Valine. L-Valine + 2-Oxoglutarate <=> 3-Methyl-2-oxobutanoic acid + L-Glutamate (R01214, EC 2.6.1.42). Catalysed by branched-chain amino acid aminotransferase: D6B99_10040.
6. New starting compound: 2-Oxobutanoate => (S)-2-Aceto-2-hydroxybutanoate. Pyruvate + 2-Oxobutanoate <=> (S)-2-Aceto-2-hydroxybutanoate + CO2 (R08648, EC 2.2.1.6). Catalysed by acetolactate synthase I/II/III large subunit: ilvB; acetolactate synthase I/III small subunit: ilvN.
7. (S)-2-Aceto-2-hydroxybutanoate <=> (R)-3-Hydroxy-3-methyl-2-oxopentanoate (R05069, EC 1.1.1.86). Catalysed by ketol-acid reductoisomerase: ilvC.
8. (R)-3-Hydroxy-3-methyl-2-oxopentanoate <=> (R)-2,3-Dihydroxy-3-methylpentanoate. (R)-2,3-Dihydroxy-3-methylpentanoate + NADP+ <=> (R)-3-Hydroxy-3-methyl-2-oxopentanoate + NADPH + H+ (R05068, EC 1.1.1.86). Catalysed by ketol-acid reductoisomerase: ilvC.
9. (R)-2,3-Dihydroxy-3-methylpentanoate => (S)-3-Methyl-2-oxopentanoic acid. (R)-2,3-Dihydroxy-3-methylpentanoate <=> (S)-3-Methyl-2-oxopentanoic acid + H2O (R05070, EC 4.2.1.9). Catalysed by dihydroxy-acid dehydratase: ilvD.
10. (S)-3-Methyl-2-oxopentanoic acid => L-Isoleucine. L-Isoleucine + 2-Oxoglutarate <=> (S)-3-Methyl-2-oxopentanoic acid + L-Glutamate (R02199, EC 2.6.1.42). Catalysed by branched-chain amino acid aminotransferase: D6B99_10040.

Reaction sequence 2
1. 3-Methyl-2-oxobutanoic acid + Acetyl-CoA => alpha-Isopropylmalate. alpha-Isopropylmalate + CoA <=> Acetyl-CoA + 3-Methyl-2-oxobutanoic acid + H2O (R01213, EC 2.3.3.13). Catalysed by 2-isopropylmalate synthase: D6B99_04055.
2. alpha-Isopropylmalate <=> (2R,3S)-3-Isopropylmalate. alpha-Isopropylmalate <=> 2-Isopropylmaleate + H2O (R03968, EC 4.2.1.33). Catalysed by 3-isopropylmalate/(R)-2-methylmalate dehydratase large subunit: leuC (D6B99_04050); 3-isopropylmalate/(R)-2-methylmalate dehydratase small subunit: leuD (D6B99_04040). Then: (2R,3S)-3-Isopropylmalate <=> 2-Isopropylmaleate + H2O (R04001, EC 4.2.1.33). Catalysed by 3-isopropylmalate/(R)-2-methylmalate dehydratase large subunit: leuC; 3-isopropylmalate/(R)-2-methylmalate dehydratase small subunit: leuD.
3. (2R,3S)-3-Isopropylmalate => 4-Methyl-2-oxopentanoate. (2R,3S)-3-Isopropylmalate + NAD+ <=> (2S)-2-Isopropyl-3-oxosuccinate + NADH + H+ (R04426, EC 1.1.1.85). Catalysed by 3-isopropylmalate dehydrogenase: leuB (D6B99_04025). Then: 4-Methyl-2-oxopentanoate + CO2 <=> (2S)-2-Isopropyl-3-oxosuccinate (R01652). Non-enzymatic.

Reaction sequence 3 (genes listed for only part of it)
1. Pyruvate => (R)-2-Methylmalate. Reaction R07399. No gene is listed for this step.
2. (R)-2-Methylmalate => 2-Methylmaleate. (R)-2-Methylmalate <=> 2-Methylmaleate + H2O (R03896, EC 4.2.1.35). Catalysed by 3-isopropylmalate/(R)-2-methylmalate dehydratase large subunit: leuC; 3-isopropylmalate/(R)-2-methylmalate dehydratase small subunit: leuD.
3. 2-Methylmaleate => D-erythro-3-Methylmalate. 2-Methylmaleate + H2O <=> D-erythro-3-Methylmalate (R03898, EC 4.2.1.35). Catalysed by 3-isopropylmalate/(R)-2-methylmalate dehydratase large subunit: leuC; 3-isopropylmalate/(R)-2-methylmalate dehydratase small subunit: leuD.
4. D-erythro-3-Methylmalate => 2-Oxobutanoate. 2-Oxobutanoate + CO2 + NADH + H+ <=> D-erythro-3-Methylmalate + NAD+ (R00994, EC 1.1.1.85). Catalysed by 3-isopropylmalate dehydrogenase: leuB.

Further reactions
* L-Threonine => 2-Oxobutanoate. L-Threonine <=> 2-Oxobutanoate + Ammonia (R00996, EC 4.3.1.19). Catalysed by threonine dehydratase: ilvA (D6B99_03970).
* L-Leucine <=> 4-Methyl-2-oxopentanoate. L-Leucine + 2-Oxoglutarate <=> 4-Methyl-2-oxopentanoate + L-Glutamate (R01090, EC 2.6.1.42). Catalysed by branched-chain amino acid aminotransferase: D6B99_10040.

This pathway is Valine, leucine and isoleucine biosynthesis - Arachidicoccus soli.
KEGG pathway ark00290
Class: Metabolism > Amino acid metabolism

Modules complete in this genome
* Valine/isoleucine biosynthesis, pyruvate => valine / 2-oxobutanoate => isoleucine (M00019)
* Isoleucine biosynthesis, threonine => 2-oxobutanoate => isoleucine (M00570)
* Leucine biosynthesis, 2-oxoisovalerate => 2-oxoisocaproate (M00432)
